Pathway: Glyoxylate and dicarboxylate metabolism - Vibrio japonicus
KEGG pathway vjp00630
Organism: Vibrio japonicus (Prokaryotes > Bacteria > other Gammaproteobacteria > Vibrio)
Derived from the reference map by orthology, which does not show that the pathway is active here.
Class: Metabolism > Carbohydrate metabolism

[Glyoxylate cycle (module M00012, complete in this genome)]
Step 1: Acetyl-CoA + Oxaloacetate <=> Citrate. Citrate + CoA <=> Acetyl-CoA + H2O + Oxaloacetate (R00351, EC 2.3.3.1, 2.3.3.5). Catalysed by citrate synthase: NP165_09285; 2-methylcitrate synthase: prpC (NP165_06985).
Step 2: Citrate <=> cis-Aconitate. Citrate <=> cis-Aconitate + H2O (R01325, EC 4.2.1.3). Catalysed by aconitate hydratase 2 / 2-methylisocitrate dehydratase: acnB (NP165_10845).
Step 3: cis-Aconitate <=> Isocitrate. Isocitrate <=> cis-Aconitate + H2O (R01900, EC 4.2.1.3). Catalysed by aconitate hydratase 2 / 2-methylisocitrate dehydratase: acnB.
Step 4: Isocitrate => Glyoxylate. Isocitrate <=> Succinate + Glyoxylate (R00479, EC 4.1.3.1). Catalysed by isocitrate/methylisocitrate lyase: aceA (NP165_10105), NP165_14020.
Step 5: Acetyl-CoA + Glyoxylate <=> (S)-Malate. (S)-Malate + CoA <=> Acetyl-CoA + H2O + Glyoxylate (R00472, EC 2.3.3.9). Catalysed by malate synthase: aceB (NP165_10110), NP165_14010.
Step 6: (S)-Malate <=> Oxaloacetate. (S)-Malate + NAD+ <=> Oxaloacetate + NADH + H+ (R00342, EC 1.1.1.37). Catalysed by malate dehydrogenase: mdh (NP165_01875).

[Further reactions]
- Acetyl-CoA => Acetoacetyl-CoA. 2 Acetyl-CoA <=> CoA + Acetoacetyl-CoA (R00238, EC 2.3.1.9). Catalysed by acetyl-CoA C-acetyltransferase: NP165_13825, NP165_14470, NP165_19180.
- Acetoacetyl-CoA => (R)-3-Hydroxybutanoyl-CoA. (R)-3-Hydroxybutanoyl-CoA + NADP+ <=> Acetoacetyl-CoA + NADPH + H+ (R01977, EC 1.1.1.36). Catalysed by acetoacetyl-CoA reductase: NP165_13830.
- 2-Phosphoglycolate => Glycolate. 2-Phosphoglycolate + H2O <=> Glycolate + Orthophosphate (R01334, EC 3.1.3.18). Catalysed by phosphoglycolate phosphatase: NP165_01115, NP165_17110.
- Glyoxylate + L-Glutamate => 2-Oxoglutarate + Glycine. Glycine + 2-Oxoglutarate <=> Glyoxylate + L-Glutamate (R00372, EC 2.6.1.44). Catalysed by alanine-glyoxylate transaminase / serine-glyoxylate transaminase / serine-pyruvate transaminase: NP165_01685.
- Glyoxylate => Glycine. L-Alanine + Glyoxylate <=> Pyruvate + Glycine (R00369, EC 2.6.1.44). Catalysed by alanine-glyoxylate transaminase / serine-glyoxylate transaminase / serine-pyruvate transaminase: NP165_01685.
- Glycine => L-Serine. 5,10-Methylenetetrahydrofolate + Glycine + H2O <=> Tetrahydrofolate + L-Serine (R00945, EC 2.1.2.1). Catalysed by glycine hydroxymethyltransferase: NP165_03360, NP165_15860.
- L-Serine + Glyoxylate <=> Hydroxypyruvate + Glycine (R00588, EC 2.6.1.45). Catalysed by alanine-glyoxylate transaminase / serine-glyoxylate transaminase / serine-pyruvate transaminase: NP165_01685.
- Hydroxypyruvate => D-Glycerate. D-Glycerate + NAD+ <=> Hydroxypyruvate + NADH + H+ (R01388, EC 1.1.1.29). Catalysed by glycerate dehydrogenase: NP165_01915.
- Glycine => Ammonia. Glycine + Tetrahydrofolate + NAD+ <=> 5,10-Methylenetetrahydrofolate + Ammonia + CO2 + NADH + H+ (R01221, EC 1.4.1.27). Catalysed by glycine cleavage system P protein (glycine dehydrogenase): gcvP (NP165_15870); dihydrolipoyl dehydrogenase: NP165_01045, lpdA (NP165_10930); glycine cleavage system T protein (aminomethyltransferase): gcvT (NP165_15850); glycine cleavage system H protein: gcvH (NP165_15865).
- Formate <=> CO2. Formate + NAD+ <=> H+ + CO2 + NADH (R00519, EC 1.17.1.9). Catalysed by formate dehydrogenase major subunit: NP165_06390, fdhF (NP165_16880); formate dehydrogenase iron-sulfur subunit: fdh3B (NP165_06395); formate dehydrogenase subunit gamma: NP165_06400.
- Glycolate <=> Glyoxylate. Glycolate + NAD+ <=> Glyoxylate + NADH + H+ (R00717, EC 1.1.1.29). Catalysed by glycerate dehydrogenase: NP165_01915.
- L-Glutamate => L-Glutamine. ATP + L-Glutamate + Ammonia <=> ADP + Orthophosphate + L-Glutamine (R00253, EC 6.3.1.2). Catalysed by glutamine synthetase: glnA (NP165_12760).
- D-Glycerate => 2-Phospho-D-glycerate. D-Glycerate + ATP <=> 2-Phospho-D-glycerate + ADP (R08572, EC 2.7.1.165). Catalysed by glycerate 2-kinase: NP165_10840.
- Acetate => Acetyl-CoA. ATP + Acetate + CoA <=> AMP + Diphosphate + Acetyl-CoA (R00235, EC 6.2.1.1). Catalysed by acetyl-CoA synthetase: acs (NP165_12235), acsA (NP165_14525).
- 4-Hydroxy-2-oxoglutarate <=> Pyruvate + Glyoxylate (R00470, EC 4.1.3.42). Catalysed by 2-dehydro-3-deoxyphosphogluconate aldolase / (4S)-4-hydroxy-2-oxoglutarate aldolase: NP165_19055.
- N-Formylderivatives => Formate. 10-Formyltetrahydrofolate + H2O <=> Formate + Tetrahydrofolate (R00944, EC 3.5.1.10). Catalysed by formyltetrahydrofolate deformylase: purU (NP165_04530).

[Compounds on the reference map, across all species]
Oxygen; CO2; Ammonia; Pyruvate; Acetyl-CoA; L-Glutamate; 2-Oxoglutarate; Hydrogen peroxide; Acetate; Oxaloacetate; Glycine; Succinate; Glyoxylate; Formate; L-Glutamine; L-Serine; Succinyl-CoA; Propanoyl-CoA; Glycerone phosphate; Butanoyl-CoA; (S)-Malate; Citrate; Glycolate; Hydroxypyruvate; 3-Phospho-D-glycerate; Oxalate; D-Glycerate; Glycolaldehyde; Isocitrate; Oxalyl-CoA; Acetoacetyl-CoA; cis-Aconitate; meso-Tartaric acid; 2-Phospho-D-glycerate; (S)-Methylmalonyl-CoA; Formyl-CoA; Crotonoyl-CoA; Pentanoyl-CoA; (R,R)-Tartaric acid; Dihydroxyfumarate; 2-Phosphoglycolate; 4-Hydroxy-2-oxoglutarate; 2-Hydroxy-3-oxopropanoate; D-Ribulose 1,5-bisphosphate; (R)-Methylmalonyl-CoA; Ethylene glycol; Mesaconate; 3-Ethylmalate; 3-Oxalomalate; 3-Propylmalate; Formyl phosphate; 2-Hydroxy-3-oxoadipate; 2-Hydroxy-3-oxosuccinate; trans-2,3-Epoxysuccinate; (R)-3-Hydroxybutanoyl-CoA; L-threo-3-Methylaspartate; L-Malyl-CoA; L-erythro-3-Methylmalyl-CoA; 2-Methylfumaryl-CoA; N-Formylderivatives; (2S)-Ethylmalonyl-CoA; (2S)-Methylsuccinyl-CoA; (2R)-Ethylmalonyl-CoA; D-Ribulose 1-phosphate

[Modules complete in this genome]
- Glyoxylate cycle (M00012)
- Glycine cleavage system (M00621)

[Related pathways]
- Glycolysis / Gluconeogenesis; Citrate cycle (TCA cycle); Pentose phosphate pathway; Ascorbate and aldarate metabolism; Fatty acid degradation; Purine metabolism; Alanine, aspartate and glutamate metabolism; Glycine, serine and threonine metabolism; Pyruvate metabolism; Carbon fixation by Calvin cycle; Vitamin B6 metabolism; Nitrogen metabolism
